Organism: Homo sapiens
Evidence: text mining, prediction, high-throughput screens or automatic expansion of pathway diagrams; not curated as such by hand

Text-mined or predicted regulation:
- KLF2 (Krueppel-like factor 2) induces transcription of [this gene product] [ExTRI; PMID 23457456]
- PITX2 (Pituitary homeobox 2) represses transcription of [this gene product] [GEREDB; PMID 20129917]
- PRDM14 (PR domain zinc finger protein 14) regulates transcription of [this gene product] [PAZAR, DoRothEA confidence D; PMID 20953172]
- [this gene product] ([this gene product]) induces transcription of [this gene product] [ExTRI; PMID 15095414]
- Transcription factors without a cited paper, each regulates transcription of [this gene product]: CEBPA, CTCF, FOS, TP53 [PAZAR, DoRothEA confidence D]; CTBP2, SUZ12, TCF12 [ENCODE-distal, ENCODE-proximal]; EGR1 [ENCODE-distal, PAZAR, DoRothEA confidence D]; EP300, JUND, REST, SIX5, USF1, USF2 [ENCODE-distal]

Target: TBX5
Identifier: Q99593
Protein name: T-box transcription factor TBX5